MapMan bin: Coenzyme metabolism > prenylquinone biosynthesis > plastoquinone biosynthesis > homogentisate solanesyltransferase (HST)
Species: Panicum hallii
Database: MapMan bin assignment (PLAZA 5.0)
Identifier: 7.8.4.1
Parent bin: Coenzyme metabolism > prenylquinone biosynthesis > plastoquinone biosynthesis

Genes assigned to this bin (1):
- Pahal.2G423800
